# TMPRSS11B
Organism: Homo sapiens
Evidence: text mining, prediction, high-throughput screens or automatic expansion of pathway diagrams; not curated as such by hand
Identifier: Q86T26
Protein name: Transmembrane protease serine 11B

Text-mined or predicted regulation:
1. Transcription factors without a cited paper, each regulates transcription of TMPRSS11B: CTCF, ESR1, PRDM14 [PAZAR, DoRothEA confidence D]

Intercellular roles and location: cell surface, cell surface enzyme, cell surface peptidase, plasma membrane, transmembrane, transmembrane predicted